# Taurine and hypotaurine metabolism - Thalassomonas viridans
KEGG pathway tvd00430
Organism: Thalassomonas viridans (Prokaryotes > Bacteria > other Gammaproteobacteria > Thalassomonas)
Derived from the reference map by orthology, which does not show that the pathway is active here.
Class: Metabolism > Metabolism of other amino acids

Phosphate acetyltransferase-acetate kinase pathway, acetyl-CoA => acetate (module M00579, complete in this genome):
(1) Acetyl-CoA <=> Acetyl phosphate. Acetyl-CoA + Orthophosphate <=> CoA + Acetyl phosphate (R00230, EC 2.3.1.8). Catalysed by phosphate acetyltransferase: pta (SG34_012650).
(2) Acetyl phosphate <=> Acetate. ATP + Acetate <=> ADP + Acetyl phosphate (R00315, EC 2.7.2.1). Catalysed by acetate kinase: SG34_012655.

Further reactions:
* L-Glutamate => 2-Oxoglutarate. L-Glutamate + NAD+ + H2O <=> 2-Oxoglutarate + Ammonia + NADH + H+ (R00243, EC 1.4.1.2). Catalysed by glutamate dehydrogenase: SG34_012585.
* Taurine => Sulfoacetaldehyde. Taurine + H2O + 2 Ferricytochrome c <=> Sulfoacetaldehyde + Ammonia + 2 Ferrocytochrome c + 2 H+ (R01685, EC 1.4.2.-). Catalysed by taurine dehydrogenase large subunit: SG34_004710.
* Taurine => 5-L-Glutamyl-taurine. (5-L-Glutamyl)-peptide + Taurine <=> Peptide + 5-L-Glutamyl-taurine (R01687, EC 2.3.2.2). Catalysed by gamma-glutamyltranspeptidase / glutathione hydrolase: ggt (SG34_011950), ggt (SG34_018785).
* L-Alanine <=> Pyruvate. L-Alanine + NAD+ + H2O <=> Pyruvate + Ammonia + NADH + H+ (R00396, EC 1.4.1.1). Catalysed by alanine dehydrogenase: ald (SG34_015485).

Modules complete in this genome:
* Phosphate acetyltransferase-acetate kinase pathway, acetyl-CoA => acetate (M00579)
